A KEGG organism pathway
Organism: Oryctolagus cuniculus (rabbit) (Eukaryotes > Animals > Mammals > Lagomorpha)
The steps and any description are KEGG's general ones. This genome's genes are matched to them by orthology.

[Reactions]
D-Glucose => D-Glucose 6-phosphate. ATP + D-Glucose <=> ADP + D-Glucose 6-phosphate (R00299, EC 2.7.1.1, 2.7.1.2). Catalysed by hexokinase: HK2 (100338214), HK1 (100340945), HK3 (100340994), HKDC1 (100345105), 103351328, 127488764; glucokinase: GCK (100341946).

[Compounds on the reference map, across all species]
L-Glutamate; UDP-glucose; D-Glucose; UDP-N-acetyl-alpha-D-glucosamine; D-Glucose 6-phosphate; Acyl-carrier protein; Tobramycin; Kanamycin B; Paromomycin; Gentamicin C1a; Neamine; Apramycin; Neomycin B; Paromamine; Ribostamycin; Kanamycin A; Kanamycin C; Gentamicin A; Gentamicin C2; 2-Deoxystreptamine; Gentamicin C1; UDP-3-ketoglucose; UDP-kanosamine; Neomycin C; 2-Deoxy-scyllo-inosose; 2-Deoxy-scyllo-inosamine; 3-Amino-2,3-dideoxy-scyllo-inosose; 2'-N-Acetylparomamine; 6'-Dehydro-6'-oxoparomamine; Xylostasin; Butirosin A; Butirosin B; 2'''-N-Acetyl-6'''-deamino-6'''-hydroxyneomycin C; 6'''-Deamino-6'''-hydroxyneomycin C; 6'''-Deamino-6'''-oxoneomycin C; Gentamicin A2; Gentamicin X2; Antibiotic G-418; Antibiotic JI-20A; Antibiotic JI-20B; Gentamicin C2b; Lividomycin A; Paromomycin II; Oxyapramycin; Nebramycin factor 4; Nebramycin 5'; 5-Ribosylparomamine; Lividomycin B; 5''-Phosphoribostamycin; gamma-L-Glutamyl-butirosin B; gamma-L-Glutamyl-[acp]; 4-Aminobutyryl-[acp]; 4-(gamma-L-Glutamylamino)butanoyl-[acp]; 4-(gamma-L-Glutamylamino)-(2S)-2-hydroxybutanoyl-[acp]; 2'-Deamino-2'-hydroxyneamine; 2'-Deamino-2'-hydroxy-6'-dehydroparomamine; 2'-Deamino-2'-hydroxyparomamine; 2'-Dehydrokanamycin A; Kanamycin X; 6''-O-Carbamoylkanamycin A; 3''-Oxoribostamycin; 6'-Oxokanamycin X; 6'-Oxokanamycin C; Kanamycin D; 3''-Deamino-3''-hydroxykanamycin B; Lividamine; 6'-Oxolividamine; 4'-Oxolividamine; 4'-Oxonebramine; Nebramine; 5''-Phosphoribosylparomamine; 2'''-N-Acetyl-6'''-deamino-6'''-hydroxyparomomycin II; 6'''-Deamino-6'''-hydroxyparomomycin II; 6'''-Deamino-6'''-oxoparomomycin II; 5'''-epi-Lividomycin B; 3''-Oxogentamicin A2; 3''-Amino-3''-deoxygentamicin A2; 6'-Oxogentamicin X2; 6'-Oxo-G418; Antibiotic JI-20Ba; Gentamicin C2a

The pathway described above: Neomycin, kanamycin and gentamicin biosynthesis - Oryctolagus cuniculus (rabbit)
KEGG pathway ocu00524
Class: Metabolism > Biosynthesis of other secondary metabolites

[Drugs]
Tobramycin (JP18/USP); Apramycin (USAN/INN); Framycetin (INN); Paromomycin (INN); Bekanamycin (INN); Micronomicin (DCF); Ribostamycin (INN)

[Related pathways]
Amino sugar and nucleotide sugar metabolism

[References]
Kudo F and Eguchi T. Biosynthetic enzymes for the aminoglycosides butirosin and neomycin. Methods Enzymol 459:493-519 (2009) doi:10.1016/S0076-6879(09)04620-5
Kudo F and Eguchi T. Biosynthetic genes for aminoglycoside antibiotics. J Antibiot (Tokyo) 62:471-81 (2009) doi:10.1038/ja.2009.76
Nango E et al. Structure of 2-deoxy-scyllo-inosose synthase, a key enzyme in the biosynthesis of 2-deoxystreptamine-containing aminoglycoside antibiotics, in complex with a mechanism-based inhibitor and NAD+. Proteins 70:517-27 (2008) doi:10.1002/prot.21526
Yokoyama K et al. Stereochemical recognition of doubly functional aminotransferase in 2-deoxystreptamine biosynthesis. J Am Chem Soc 127:5869-74 (2005) doi:10.1021/ja0445948
Tamegai H et al. Identification of L-glutamine: 2-deoxy-scyllo-inosose aminotransferase required for the biosynthesis of butirosin in Bacillus circulans. J Antibiot (Tokyo) 55:707-14 (2002) doi:10.7164/antibiotics.55.707
Kudo F et al. Biosynthesis of 2-deoxystreptamine by three crucial enzymes in Streptomyces fradiae NBRC 12773. J Antibiot (Tokyo) 58:766-74 (2005) doi:10.1038/ja.2005.104
Yokoyama K et al. Mechanistic study on the reaction of a radical SAM dehydrogenase BtrN by electron paramagnetic resonance spectroscopy. Biochemistry 47:8950-60 (2008) doi:10.1021/bi800509x
Yokoyama K et al. Characterization and mechanistic study of a radical SAM dehydrogenase in the biosynthesis of butirosin. J Am Chem Soc 129:15147-55 (2007) doi:10.1021/ja072481t
Yokoyama K et al. Involvement of two distinct N-acetylglucosaminyltransferases and a dual-function deacetylase in neomycin biosynthesis. Chembiochem 9:865-9 (2008) doi:10.1002/cbic.200700717
Fan Q et al. The neomycin biosynthetic gene cluster of Streptomyces fradiae NCIMB 8233: genetic and biochemical evidence for the roles of two glycosyltransferases and a deacetylase. Org Biomol Chem 6:3306-14 (2008) doi:10.1039/b808734b
Truman AW et al. Characterization of the enzyme BtrD from Bacillus circulans and revision of its functional assignment in the biosynthesis of butirosin. Angew Chem Int Ed Engl 46:1462-4 (2007) doi:10.1002/anie.200604194
Kudo F et al. Unique O-ribosylation in the biosynthesis of butirosin. Bioorg Med Chem 15:4360-8 (2007) doi:10.1016/j.bmc.2007.04.040
Yukita T et al. Biosynthesis of (2R)-4-amino-2-hydroxybutyric acid, unique and biologically significant substituent in butirosins. J Antibiot (Tokyo) 56:497-500 (2003) doi:10.7164/antibiotics.56.497
Li Y et al. Biosynthesis of the unique amino acid side chain of butirosin: possible protective-group chemistry in an acyl carrier protein-mediated pathway. Chem Biol 12:665-75 (2005) doi:10.1016/j.chembiol.2005.04.010
Llewellyn NM et al. Biosynthesis of butirosin: transfer and deprotection of the unique amino acid side chain. Chem Biol 14:379-86 (2007) doi:10.1016/j.chembiol.2007.02.005
Llewellyn NM and Spencer JB. Chemoenzymatic acylation of aminoglycoside antibiotics. Chem Commun (Camb) 3786-8 (2008) doi:10.1039/b802248h
Nepal KK et al. Heterologous production of paromamine in Streptomyces lividans TK24 using kanamycin biosynthetic genes from Streptomyces kanamyceticus ATCC12853. Mol Cells 27:601-8 (2009) doi:10.1007/s10059-009-0080-5
Park JW et al. Discovery of parallel pathways of kanamycin biosynthesis allows antibiotic manipulation. Nat Chem Biol 7:843-52 (2011) doi:10.1038/nchembio.671
Arya DP (ed). Aminoglycoside antibiotics: From chemical biology to drug discovery Wiley-Interscience (2007)
Park SR et al. 2-Deoxystreptamine-containing aminoglycoside antibiotics: recent advances in the characterization and manipulation of their biosynthetic pathways. Nat Prod Rep 30:11-20 (2013) doi:10.1039/c2np20092a
Llewellyn NM and Spencer JB. Biosynthesis of 2-deoxystreptamine-containing aminoglycoside antibiotics. Nat Prod Rep 23:864-74 (2006) doi:10.1039/b604709m
Kudo F and Eguchi T. Aminoglycoside Antibiotics: New Insights into the Biosynthetic Machinery of Old Drugs. Chem Rec 16:4-18 (2016) doi:10.1002/tcr.201500210
Takeishi R et al. Epimerization at C-3'' in butirosin biosynthesis by an NAD(+) -dependent dehydrogenase BtrE and an NADPH-dependent reductase BtrF. Chembiochem 16:487-95 (2015) doi:10.1002/cbic.201402612
Lv M et al. Characterization of a C3 Deoxygenation Pathway Reveals a Key Branch Point in Aminoglycoside Biosynthesis. J Am Chem Soc 138:6427-35 (2016) doi:10.1021/jacs.6b02221
Clausnitzer D et al. The oxidoreductases LivQ and NeoQ are responsible for the different 6'-modifications in the aminoglycosides lividomycin and neomycin. J Appl Microbiol 111:642-51 (2011) doi:10.1111/j.1365-2672.2011.05082.x
Park JW et al. Genetic dissection of the biosynthetic route to gentamicin A2 by heterologous expression of its minimal gene set. Proc Natl Acad Sci U S A 105:8399-404 (2008) doi:10.1073/pnas.0803164105
Huang C et al. Delineating the biosynthesis of gentamicin x2, the common precursor of the gentamicin C antibiotic complex. Chem Biol 22:251-61 (2015) doi:10.1016/j.chembiol.2014.12.012
Guo J et al. Specificity and promiscuity at the branch point in gentamicin biosynthesis. Chem Biol 21:608-18 (2014) doi:10.1016/j.chembiol.2014.03.005
Gu Y et al. Biosynthesis of Epimers C2 and C2a in the Gentamicin C Complex. Chembiochem 16:1933-1942 (2015) doi:10.1002/cbic.201500258
Kim HJ et al. GenK-catalyzed C-6' methylation in the biosynthesis of gentamicin: isolation and characterization of a cobalamin-dependent radical SAM enzyme. J Am Chem Soc 135:8093-6 (2013) doi:10.1021/ja312641f
